Organism: Tindallia californiensis. Proteins placed by automatic annotation (unreviewed entries).

Sub-pathway: FMN from riboflavin (ATP route)
Step 1 of 1: riboflavin kinase (EC 2.7.1.26); FAD synthase (EC 2.7.7.2). Genes: SAMN05192546_105209 (A0A1H3NPA6)
  riboflavin + ATP = FMN + ADP + H(+) [RHEA:14357]
  FMN + ATP + H(+) = FAD + diphosphate [RHEA:17237]

Pathway: FMN biosynthesis (cofactor biosynthesis) in Tindallia californiensis.
